AGORA2 Prevotella timonensis 4401737: Terpenoid backbone biosynthesis
Organism: Prevotella timonensis 4401737
10 reactions and 7 genes.
Reactions are grouped by the subsystem they have in other AGORA2 strains.

1. 1-deoxy-D-xylulose 5-phosphate synthase (DXPS), EC 4.1.3.37
   Glyceraldehyde 3-phosphate + proton + Pyruvate -> Carbon dioxide + 1-deoxy-D-xylulose 5-phosphate  (cytoplasm)
   Genes: g.207241.CDS.56
   MetaNetX MNXR55306

2. 1-deoxy-D-xylulose reductoisomerase, reversible (DXPRIr), EC 1.1.1.267
   1-deoxy-D-xylulose 5-phosphate + proton + Nicotinamide adenine dinucleotide phosphate - reduced <-> 2-C-methyl-D-erythritol 4-phosphate + Nicotinamide adenine dinucleotide phosphate  (cytoplasm)
   Genes: g.207241.CDS.1869
   MetaNetX MNXR1818

3. 2-C-methyl-D-erythritol 4-phosphate cytidylyltransferase (MEPCT), EC 2.7.7.60
   2-C-methyl-D-erythritol 4-phosphate + CTP + proton -> 4-(cytidine 5-diphospho)-2-C-methyl-D-erythritol + Diphosphate  (cytoplasm)
   Genes: g.207241.CDS.1700
   MetaNetX MNXR69431

4. 4-(cytidine 5-diphospho)-2-C-methyl-D-erythritol kinase (CDPMEK), EC 2.7.1.148
   4-(cytidine 5-diphospho)-2-C-methyl-D-erythritol + ATP -> 2-phospho-4-(cytidine 5-diphospho)-2-C-methyl-D-erythritol + ADP + proton  (cytoplasm)
   Genes: g.207241.CDS.2725
   MetaNetX MNXR1102

5. 2-C-methyl-D-erythritol 2,4-cyclodiphosphate synthase (MECDPS), EC 4.6.1.12
   2-phospho-4-(cytidine 5-diphospho)-2-C-methyl-D-erythritol -> 2-C-methyl-D-erythritol 2,4-cyclodiphosphate + CMP  (cytoplasm)
   Genes: g.207241.CDS.1229
   MetaNetX MNXR3474

6. 2C-methyl-D-erythritol 2,4 cyclodiphosphate dehydratase (MECDPDH2), EC 1.17.7.1
   2-C-methyl-D-erythritol 2,4-cyclodiphosphate + Nicotinamide adenine dinucleotide - reduced -> 1-hydroxy-2-methyl-2-(E)-butenyl 4-diphosphate + Water + Nicotinamide adenine dinucleotide  (cytoplasm)
   Genes: g.207241.CDS.1314
   MetaNetX MNXR55700

7. 1-hydroxy-2-methyl-2-(E)-butenyl 4-diphosphate reductase (dmpp) (DMPPS), EC 1.17.1.2
   1-hydroxy-2-methyl-2-(E)-butenyl 4-diphosphate + proton + Nicotinamide adenine dinucleotide - reduced -> Dimethylallyl diphosphate + Water + Nicotinamide adenine dinucleotide  (cytoplasm)
   Genes: g.207241.CDS.1152
   MetaNetX MNXR68731

8. 4-hydroxy-3-methylbut-2-enyl diphosphate reductase (NADP), reversible (DMPPS2r), EC 1.17.1.2
   1-hydroxy-2-methyl-2-(E)-butenyl 4-diphosphate + proton + Nicotinamide adenine dinucleotide phosphate - reduced <-> Dimethylallyl diphosphate + Water + Nicotinamide adenine dinucleotide phosphate  (cytoplasm)
   Genes: g.207241.CDS.1152
   MetaNetX MNXR71767

9. 1-hydroxy-2-methyl-2-(E)-butenyl 4-diphosphate reductase (ipdp) (IPDPS), EC 1.17.1.2
   1-hydroxy-2-methyl-2-(E)-butenyl 4-diphosphate + proton + Nicotinamide adenine dinucleotide - reduced -> Water + Isopentenyl diphosphate + Nicotinamide adenine dinucleotide  (cytoplasm)
   Genes: g.207241.CDS.1152
   MetaNetX MNXR55660

10. isopentenyl-diphosphateNAD(P)+ oxidoreductase (IPDPS2), EC 1.17.1.2
   1-hydroxy-2-methyl-2-(E)-butenyl 4-diphosphate + proton + Nicotinamide adenine dinucleotide phosphate - reduced -> Water + Isopentenyl diphosphate + Nicotinamide adenine dinucleotide phosphate  (cytoplasm)
   Genes: g.207241.CDS.1152
   MetaNetX MNXR57060

Genes: g.207241.CDS.2725, g.207241.CDS.1152, g.207241.CDS.1869, g.207241.CDS.56, g.207241.CDS.1314, g.207241.CDS.1229, g.207241.CDS.1700